A KEGG organism pathway
Organism: Rhopalosiphum maidis (corn leaf aphid) (Eukaryotes > Animals > Insects > other Insecta)
Projected from a reference pathway through KEGG orthologs, so not all of it need apply to this organism.

Interactions and regulation (reference wiring, genes placed by orthology):
- Key: -> activation, -| inhibition, => induced expression, =| repressed expression, --- binding, -+- dissociation, ..> indirect effect, -/- lost interaction, ... state change.
- raptor --- Tor
- Tor --- Lst8
- the complex of raptor + Tor + Lst8 -| the complex of Atg1 + 113561043 [ATG13] + Atg101 (phosphorylation)
- the complex of raptor + Tor + Lst8 -> Tap42
- Tap42 -> mts
- mts -| the complex of Atg1 + 113561043 [ATG13] + Atg101 (dephosphorylation)
- Atg1 -> 113561043 [ATG13]
- 113561043 [ATG13] --- Atg101
- Pi3K59F -> 1-Phosphatidyl-D-myo-inositol (phosphorylation)
- Atg10 -> 113554076 [ATG12]
- Atg5 --- 113554076 [ATG12]
- Atg16 --- the complex of 113554076 [ATG12] + Atg5
- the complex of Atg16 + 113554076 [ATG12] + Atg5 -> Atg8a (indirect effect)
- the complex of Atg16 + 113554076 [ATG12] + Atg5 -> 113556376 [ATG3]/113558596 [ATG3]
- 113556376 [ATG3]/113558596 [ATG3] -> Atg8a
- 113558501 [ATG4] -> Atg8a
- 113558501 [ATG4] -| the complex of Atg8a + Phosphatidylethanolamine
- Atg7 -> 113554076 [ATG12]; Atg8a

Genes:
- raptor (113550891): regulatory-associated protein of mTOR isoform X1 [K07204]
- Tor (113555205): serine/threonine-protein kinase mTOR [K07203; EC 2.7.11.1]
- Lst8 (113551238): target of rapamycin complex subunit lst8 [K08266]
- Atg1 (113547942): serine/threonine-protein kinase unc-51 [K08269; EC 2.7.11.1]
- 113561043: autophagy-related protein 13 homolog isoform X1 [K08331]
- Atg101 (113555081): autophagy-related protein 101 [K19730]
- Tap42 (113555511): immunoglobulin-binding protein 1b [K17606]
- mts (113551529): serine/threonine-protein phosphatase 2A catalytic subunit alpha isoform [K04382; EC 3.1.3.16]
- Atg9 (113549940): autophagy-related protein 9A [K17907]
- 113559105: autophagy-related protein 2 homolog B [K17906]
- Atg18a (113555232): tetratricopeptide repeat protein 14 homolog isoform X1 [K17908]
- Atg6 (113552101): beclin-1-like protein [K08334]
- Pi3K59F (113551622): phosphatidylinositol 3-kinase catalytic subunit type 3 [K00914; EC 2.7.1.137]
- Vps15 (113551342): phosphoinositide 3-kinase regulatory subunit 4 [K08333; EC 2.7.11.1]
- 113554076: ubiquitin-like protein ATG12 [K08336]
- Atg5 (113561038): autophagy protein 5 [K08339]
- Atg16 (113555124): autophagy-related protein 16-1 [K17890]
- Atg7 (113556569): ubiquitin-like modifier-activating enzyme ATG7 isoform X1 [K08337]
- Atg10 (113557316): ubiquitin-like-conjugating enzyme ATG10 isoform X1 [K17888]
- 113556376: ubiquitin-like-conjugating enzyme ATG3 [K08343]
- 113558596: ubiquitin-like-conjugating enzyme ATG3 [K08343]
- Atg8a (113553101): gamma-aminobutyric acid receptor-associated protein [K08341]
- 113558501: cysteine protease ATG4B-like [K08342; EC 3.4.22.-]

This pathway is Autophagy - other - Rhopalosiphum maidis (corn leaf aphid).
KEGG pathway rmd04136
Class: Cellular Processes > Transport and catabolism
